# Photosynthesis > photophosphorylation > photosystem I > PS-I complex > component PsaN

Organism: Tripterygium wilfordii
Source: MapMan bin assignment (PLAZA 5.0)

Genes assigned to this bin (2):
- TWI75G0084
- TWI79G1553

Identifier: 1.1.4.2.14
Parent bin: Photosynthesis > photophosphorylation > photosystem I > PS-I complex
